Pathway: Selenocompound metabolism - Geobacillus lituanicus
KEGG pathway gli00450
Organism: Geobacillus lituanicus (Prokaryotes > Bacteria > Bacilli > Geobacillus)
Derived from the reference map by orthology, which does not show that the pathway is active here.
Class: Metabolism > Metabolism of other amino acids

[Reactions]
  L-Selenocysteine => L-Alanine + Hydrogen selenide. L-Selenocysteine + Reduced acceptor <=> Hydrogen selenide + L-Alanine + Acceptor (R03599, EC 4.4.1.16). Catalysed by cysteine desulfurase / selenocysteine lyase: GLN3_07725.
  Selenate => Adenylyl selenate. ATP + Selenate <=> Diphosphate + Adenylyl selenate (R04929, EC 2.7.7.4). Catalysed by sulfate adenylyltransferase: GLN3_12530.
  L-Selenocysteine => L-Selenocystathionine. O-Phosphorylhomoserine + L-Selenocysteine <=> L-Selenocystathionine + Orthophosphate (R04944, EC 2.5.1.48). Catalysed by cystathionine gamma-synthase: GLN3_14530.
  L-Selenocystathionine => Selenohomocysteine. L-Selenocystathionine + H2O <=> Selenohomocysteine + Ammonia + Pyruvate (R04941, EC 4.4.1.13). Catalysed by cysteine-S-conjugate beta-lyase: GLN3_14535; cysteine-S-conjugate beta-lyase: GLN3_07435.
  Selenohomocysteine => L-Selenomethionine. Selenohomocysteine + 5-Methyltetrahydropteroyltri-L-glutamate <=> L-Selenomethionine + Tetrahydropteroyltri-L-glutamate (R09365, EC 2.1.1.13). Catalysed by 5-methyltetrahydrofolate--homocysteine methyltransferase: GLN3_13800; methionine synthase / methylenetetrahydrofolate reductase (NADH): GLN3_13805.
  L-Selenomethionine => Selenomethionyl-tRNA(Met). ATP + L-Selenomethionine + tRNA(Met) <=> AMP + Diphosphate + Selenomethionyl-tRNA(Met) (R04773, EC 6.1.1.10). Catalysed by methionyl-tRNA synthetase: GLN3_10385.
  L-Selenocysteine => L-Selenocystathionine. O-Succinyl-L-homoserine + L-Selenocysteine <=> L-Selenocystathionine + Succinate (R04946, EC 2.5.1.48). Catalysed by cystathionine gamma-synthase: GLN3_14530.
  Selenite => Hydrogen selenide. Hydrogen selenide + 3 NADP+ + 3 H2O <=> Selenite + 3 NADPH + 5 H+ (R03596, EC 1.8.1.9). Catalysed by thioredoxin reductase (NADPH): GLN3_08100, GLN3_07855.
  Methylselenic acid => Methaneselenol. 2 NADPH + 2 H+ + Methylselenic acid <=> 2 NADP+ + 2 H2O + Methaneselenol (R09372, EC 1.8.1.9). Catalysed by thioredoxin reductase (NADPH): GLN3_08100, GLN3_07855.
